2763661.3 (emmamglass/ProbioticsAndWomensHealth): Streptomycin biosynthesis
Organism: Bianquea renquensis
4 reactions and 25 genes.
The model file names no subsystems; reactions are grouped by the subsystem or pathway that their identifiers have in BiGG, VMH, KEGG or MetaCyc, so a group may be only a fragment of its pathway.
Gene identifiers with a prefix, such as cbar:PATL70BA_1530, appear to be sequence matches in KEGG and can belong to other species.

1. Hexokinase (rxn34232_c), EC 2.7.1.1, 2.7.1.2
   D-Glucose + ATP ⇌ D-glucose-6-phosphate + ADP + H+  (cytosol)
   Genes: cbar:PATL70BA_1530 or rgu:A4W93_04245 or byl:A4V09_23130 or pve:UC34_05890 or cthd:CDO33_17645 or ccl:Clocl_3860 or ptx:ABW99_20025 or plw:D5F53_09795

2. Dtdp-4-Dehydrorhamnose Reductase (rxn32259_c), EC 1.1.1.133
   dTDP-4-oxo-L-rhamnose + NADPH + H+ ⇌ dTDP-rhamnose + NADP  (cytosol)
   Genes: pth:PTH_2577 or ral:Rumal_3597

3. Myo-Inositol-1(Or 4)-Monophosphatase (rxn28001_c), EC 3.1.3.25
   Inositol 3-phosphate + H2O → Phosphate + L-Inositol  (cytosol)
   Genes: tpi:TREPR_0660

4. myo-Inositol:NAD+ 2-oxidoreductase (rxn00879_c), EC 1.1.1.18
   NAD + L-Inositol ⇌ 2-Inosose + NADH + H+  (cytosol)
   Genes: pjd:Pjdr2_0741 or pchi:PC41400_10920 or crs:FQB35_04075 or str:Sterm_4008 or bsd:BLASA_4577 or mup:A0256_12720 or pswu:SY83_02090 or pprt:ET464_11360 or muh:HYN43_022425 or meku:HUW50_24135 or cmiu:B1H56_03035 or sem:STMDT12_C45540 or agv:OJF2_43990 or mas:Mahau_1215

Genes: cbar:PATL70BA_1530, rgu:A4W93_04245, byl:A4V09_23130, pve:UC34_05890, cthd:CDO33_17645, ccl:Clocl_3860, ptx:ABW99_20025, plw:D5F53_09795, pjd:Pjdr2_0741, pchi:PC41400_10920, crs:FQB35_04075, str:Sterm_4008, bsd:BLASA_4577, mup:A0256_12720, pswu:SY83_02090, pprt:ET464_11360, muh:HYN43_022425, meku:HUW50_24135, cmiu:B1H56_03035, sem:STMDT12_C45540, agv:OJF2_43990, mas:Mahau_1215, pth:PTH_2577, ral:Rumal_3597, tpi:TREPR_0660